Metabolic network rhea_CHICK of Gallus gallus (Chicken): one group of reactions.

- acireductone dioxygenase (Ni(2+)-requiring): 1,2-dihydroxy-5-(methylsulfanyl)pent-1-en-3-one + O2 <=> 2 H(+) + formate + CO + 3-(methylsulfanyl)propanoate [generic compartment 1]. Genes: ADI1
- beta-carotene 15,15'-dioxygenase: all-trans-beta-carotene + O2 <=> 2 all-trans-retinal [generic compartment 1]. Genes: BCO1
- acireductone dioxygenase (Fe(2+)-requiring): 1,2-dihydroxy-5-(methylsulfanyl)pent-1-en-3-one + O2 <=> 2 H(+) + 4-methylsulfanyl-2-oxobutanoate + formate [generic compartment 1]. Genes: ADI1

Group: Oxidoreductases: acting on single donors with incorporation of molecular oxygen (oxygenases). The oxygen incorporated need not be derived from O2 (EC 1.13)
